Propanoate degradation in Caballeronia temeraria

Class: Organic acid metabolism. Proteins placed by automatic annotation (unreviewed entries).

Member: aconitate hydratase (EC 4.2.1.3); 2-methylcitrate dehydratase (EC 4.2.1.79). Genes: AWB76_06481 (A0A158D6C1)
  citrate = D-threo-isocitrate [RHEA:10336]
  (2S,3S)-2-methylcitrate = 2-methyl-cis-aconitate + H2O [RHEA:17725]
Member: aconitate hydratase (EC 4.2.1.3); 2-methylisocitrate dehydratase (EC 4.2.1.99). Genes: AWB76_01451 (A0A157ZY22)
  citrate = D-threo-isocitrate [RHEA:10336]
  (2S,3R)-3-hydroxybutane-1,2,3-tricarboxylate = 2-methyl-cis-aconitate + H2O [RHEA:17941]
Member: methylisocitrate lyase (EC 4.1.3.30). Genes: prpB (AWB76_02806, A0A158AQ74)
  (2S,3R)-3-hydroxybutane-1,2,3-tricarboxylate = pyruvate + succinate [RHEA:16809]
